# Cdx1
Organism: Mus musculus (translated from human by orthology)
Identifier: P18111
Protein name: Homeobox protein CDX-1

Regulation collected from pathway and interaction resources:
1. Lef1 (Lymphoid enhancer-binding factor 1) activates Cdx1 [CancerCellMap, Cui2007, HPRD, Wang; PMID 15143193]
2. Rara (Retinoic acid receptor alpha) acts on Cdx1 [SPIKE; PMID 16081280]
3. Signalling regulators without a cited paper, each activates Cdx1: Bcl9, Ctnnb1, Ep300, Tcf7, Tcf7l2 [Wang]
4. Signalling regulators without a cited paper, each inhibits Cdx1: Cdx2 [Wang]
5. Cdx1 (Homeobox protein CDX-1) induces transcription of Cdx1 [ExTRI, NTNU.Curated; PMID 11997022, 12124393, 12242722, 15143193, 15677473, 18187048, 23382958]
6. Ctnnb1 (Catenin beta-1) induces transcription of Cdx1 [NTNU.Curated, TFactS; PMID 10934025, 11997022, 12242722, 12446687]
7. Lef1 (Lymphoid enhancer-binding factor 1) induces transcription of Cdx1 [ExTRI, NTNU.Curated, ReMap, TFactS, DoRothEA confidence A; PMID 10934025, 11997022, 12446687, 15143193]
8. Cdx2 (Homeobox protein CDX-2) represses transcription of Cdx1 [ExTRI, NTNU.Curated; PMID 11997022, 19725873, 23382958]
9. Tcf7l2 induces transcription of Cdx1 [ExTRI, NTNU.Curated, TFactS, DoRothEA confidence D; PMID 10934025, 11997022, 12446687]
10. Binding partners, no direction known: Cebpa [HPRD, Lit-BM-17, SPIKE; PMID 19059241]